Organism: Micromonospora echinaurantiaca. Proteins placed by automatic annotation (unreviewed entries).

Sub-pathway: L-serine from 3-phospho-D-glycerate
Step 1 of 3: phosphoglycerate dehydrogenase (EC 1.1.1.95); 2-oxoglutarate reductase (EC 1.1.1.399). Genes: GA0070609_4548 (A0A1C5JKV4)
  (2R)-3-phosphoglycerate + NAD(+) = 3-phosphooxypyruvate + NADH + H(+) [RHEA:12641]
  (R)-2-hydroxyglutarate + NAD(+) = 2-oxoglutarate + NADH + H(+) [RHEA:49612]
Step 2 of 3: phosphoserine transaminase (EC 2.6.1.52). Genes: GA0070609_6380 (A0A1C5KCJ6)
  O-phospho-L-serine + 2-oxoglutarate = 3-phosphooxypyruvate + L-glutamate [RHEA:14329]
  4-(phosphooxy)-L-threonine + 2-oxoglutarate = (R)-3-hydroxy-2-oxo-4-phosphooxybutanoate + L-glutamate [RHEA:16573]

Pathway: L-serine biosynthesis (amino-acid biosynthesis) in Micromonospora echinaurantiaca.
